Base excision repair - Effusibacillus dendaii
KEGG pathway eff03410
Organism: Effusibacillus dendaii (Prokaryotes > Bacteria > Bacilli > Effusibacillus)
Derived from the reference map by orthology, which does not show that the pathway is active here.
Class: Genetic Information Processing > Replication and repair

Genes:
* nth (skT53_03200): endonuclease III [K10773; EC 3.2.2.-, 4.2.99.18]
* skT53_25610: uracil-DNA glycosylase [K03648; EC 3.2.2.27]
* mutY (skT53_19960): A/G-specific adenine glycosylase [K03575; EC 3.2.2.31]
* mutM (skT53_30180): formamidopyrimidine-DNA glycosylase [K10563; EC 3.2.2.23, 4.2.99.18]
* alkA (skT53_07510): DNA-3-methyladenine glycosylase [K01247; EC 3.2.2.21]
* skT53_19740: hypothetical protein [K03649; EC 3.2.2.28]
* skT53_22260: uracil-DNA glycosylase [K21929; EC 3.2.2.27]
* skT53_19200: exodeoxyribonuclease III [K01142; EC 3.1.11.2]
* nfo (skT53_13660): putative endonuclease 4 [K01151; EC 3.1.21.2]
* polA (skT53_30170): DNA polymerase I [K02335; EC 2.7.7.7]
* recJ (skT53_31210): single-stranded-DNA-specific exonuclease RecJ [K07462; EC 3.1.-.-]
* ligA (skT53_21140): DNA ligase [K01972; EC 6.5.1.2]
